# Pentose and glucuronate interconversions - Neopusillimonas aromaticivorans
KEGG pathway narm00040
Organism: Neopusillimonas aromaticivorans (Prokaryotes > Bacteria > Betaproteobacteria > Neopusillimonas)
The steps and any description are KEGG's general ones. This genome's genes are matched to them by orthology.
Only part of this genome's gene assignments is listed here.
Class: Metabolism > Carbohydrate metabolism

## Reactions
  D-Glucose 1-phosphate => UDP-glucose. UTP + D-Glucose 1-phosphate <=> Diphosphate + UDP-glucose (R00289, EC 2.7.7.9). Catalysed by UTP--glucose-1-phosphate uridylyltransferase: galU (N7E01_10330).
